# alpha-Linolenic acid metabolism - Mucilaginibacter rubeus
KEGG pathway mrub00592
Organism: Mucilaginibacter rubeus (Prokaryotes > Bacteria > Bacteroidota > Mucilaginibacter)
The steps and any description are KEGG's general ones. This genome's genes are matched to them by orthology.
Class: Metabolism > Lipid metabolism

Reactions
- 3-Oxo-OPC8-CoA => OPC6-CoA. OPC6-CoA + Acetyl-CoA <=> CoA + 3-Oxo-OPC8-CoA (R07891, EC 2.3.1.16). Catalysed by acetyl-CoA acyltransferase: DEO27_003215.
- 3-Oxo-OPC6-CoA => OPC4-CoA. OPC4-CoA + Acetyl-CoA <=> CoA + 3-Oxo-OPC6-CoA (R07895, EC 2.3.1.16). Catalysed by acetyl-CoA acyltransferase: DEO27_003215.
- 3-Oxo-OPC4-CoA => (+)-7-Isojasmonic acid CoA. (+)-7-Isojasmonic acid CoA + Acetyl-CoA <=> CoA + 3-Oxo-OPC4-CoA (R07899, EC 2.3.1.16). Catalysed by acetyl-CoA acyltransferase: DEO27_003215.
